FMN biosynthesis in Selenomonas sputigena ATCC 35185

Class: Cofactor biosynthesis. Proteins placed by automatic annotation (unreviewed entries).

Sub-pathway: FMN from riboflavin (ATP route)
Step 1 of 1: riboflavin kinase (EC 2.7.1.26); FAD synthase (EC 2.7.7.2). Genes: Selsp_1148 (C9LTT4)
  riboflavin + ATP = FMN + ADP + H(+) [RHEA:14357]
  FMN + ATP + H(+) = FAD + diphosphate [RHEA:17237]
